L-threonine biosynthesis in Nocardioides ginsengisegetis

Class: Amino-acid biosynthesis. Proteins placed by automatic annotation (unreviewed entries).

Sub-pathway: L-threonine from L-aspartate
Step 1 of 5: aspartate kinase (EC 2.7.2.4). Genes: FB382_003609 (A0A7W3PB48)
  L-aspartate + ATP = 4-phospho-L-aspartate + ADP [RHEA:23776]
Step 2 of 5: aspartate-semialdehyde dehydrogenase (EC 1.2.1.11). Genes: asd (FB382_003608, A0A7W3PBB3)
  L-aspartate 4-semialdehyde + phosphate + NADP(+) = 4-phospho-L-aspartate + NADPH + H(+) [RHEA:24284]
Step 3 of 5: homoserine dehydrogenase (EC 1.1.1.3). Genes: FB382_000897 (A0A7W3IXV0)
  L-homoserine + NAD(+) = L-aspartate 4-semialdehyde + NADH + H(+) [RHEA:15757]
  L-homoserine + NADP(+) = L-aspartate 4-semialdehyde + NADPH + H(+) [RHEA:15761]
Step 4 of 5: homoserine kinase (EC 2.7.1.39). Genes: thrB (FB382_000899, A0A7W3IXT1)
  L-homoserine + ATP = O-phospho-L-homoserine + ADP + H(+) [RHEA:13985]
Step 5 of 5: threonine synthase (EC 4.2.3.1). Genes: FB382_000898 (A0A7W3IXS0)
  O-phospho-L-homoserine + H2O = L-threonine + phosphate [RHEA:10840]
